MapMan bin: Cell cycle organisation > mitosis and meiosis > meiotic recombination
Species: Lonicera japonica
Database: MapMan bin assignment (PLAZA 5.0)
Identifier: 13.3.5
Parent bin: Cell cycle organisation > mitosis and meiosis
Child terms with annotated genes: Cell cycle organisation > mitosis and meiosis > meiotic recombination > meiotic initiation (6); Cell cycle organisation > mitosis and meiosis > meiotic recombination > meiotic double strand break initiation (9); Cell cycle organisation > mitosis and meiosis > meiotic recombination > meiotic double strand break processing (9); Cell cycle organisation > mitosis and meiosis > meiotic recombination > DNA strand exchange (11); Cell cycle organisation > mitosis and meiosis > meiotic recombination > meiotic crossover (33); Cell cycle organisation > mitosis and meiosis > meiotic recombination > meiotic exit (2)

Cell cycle organisation > mitosis and meiosis > meiotic recombination > meiotic initiation (6):
- Lj4C258T9
- Lj3C1068T3
- Lj1A7G43
- Lj1A1206T67
- Lj3A862T40
- Lj1A7T44

Cell cycle organisation > mitosis and meiosis > meiotic recombination > meiotic double strand break initiation (9):
- Lj2A1091T48
- Lj3A1053G47
- Lj3A1053T43
- Lj3A268T25
- Lj3C268T6
- Lj3C272T4
- Lj8A178T76
- Lj9A412T44
- Lj9A719G52

Cell cycle organisation > mitosis and meiosis > meiotic recombination > meiotic double strand break processing (9):
Lj6C811T17 Lj4A249G52 Lj8C160T16 Lju912A1G33 Lju912C0T2 Lj9A629T105 Lj6A381G12 Lj6A381G13 Lj6C381G5

Cell cycle organisation > mitosis and meiosis > meiotic recombination > DNA strand exchange (11):
Lj9P685T22, Lj4A909T87, Lj5A102T96, Lj7A531T53, Lj2C68T2, Lj7A670G54, Lj9C471T8, Lj6A646T83, Lj3C1017T15, Lj4C905G6, Lj8C334G12

Cell cycle organisation > mitosis and meiosis > meiotic recombination > meiotic crossover (33):
- Lj5C269T10
- Lj4C830T7
- Lj6A353T83
- Lj2C1174G3
- Lj9A645G78
- Lj9C481T20
- Lj6P350T22
- Lj7C240T16
- Lj9A438G54
- Lj9C645T11
- Lj6C358T14
- Lj7A521G13
- Lj7A608T51
- Lj1A996G52
- Lj2C1111T4
- Lj1A824T63
- Lj7C596T1
- Lj5C254G21
- Lj5A269G20
- Lj6A353T82
- Lj2A500T36
- Lj7A482G28
- Lj6P352T60
- Lj1C874G10
- Lju414A5T31
- Lj2A221T32
- Lj5C130T5
- Lj5C630T5
- Lj9A645G79
- Lj4C861G1
- Lj7A241T18
- Lj7A235T22
- Lj5C255G21

Cell cycle organisation > mitosis and meiosis > meiotic recombination > meiotic exit (2):
Lj1C1161T7, Lj2A480T47
